RNA biosynthesis > organelle machinery > RNA polymerase activities > plastid-encoded RNA polymerase (PEP) complex > regulatory co-factor components > component TAC13
Chlamydomonas reinhardtii, MapMan bin assignment (PLAZA 5.0)

Identifier: 15.6.1.2.3.4
Parent bin: RNA biosynthesis > organelle machinery > RNA polymerase activities > plastid-encoded RNA polymerase (PEP) complex > regulatory co-factor components

Genes assigned to this bin (1):
- CHLRE_06g284550v5 (uncharacterized protein)
